Vesicle trafficking > post-Golgi trafficking > target membrane fusion > membrane fusion complexes > Qc-type SNARE components
Erigeron canadensis, MapMan bin assignment (PLAZA 5.0)

Identifier: 22.3.5.1.4
Parent bin: Vesicle trafficking > post-Golgi trafficking > target membrane fusion > membrane fusion complexes
Child terms with annotated genes: Vesicle trafficking > post-Golgi trafficking > target membrane fusion > membrane fusion complexes > Qc-type SNARE components > SYP5-group component (3); Vesicle trafficking > post-Golgi trafficking > target membrane fusion > membrane fusion complexes > Qc-type SNARE components > SYP6-group component (1); Vesicle trafficking > post-Golgi trafficking > target membrane fusion > membrane fusion complexes > Qc-type SNARE components > SYP7-group component (1); Vesicle trafficking > post-Golgi trafficking > target membrane fusion > membrane fusion complexes > Qc-type SNARE components > Bs14-group component (2); Vesicle trafficking > post-Golgi trafficking > target membrane fusion > membrane fusion complexes > Qc-type SNARE components > SFT12-group component (2)

Vesicle trafficking > post-Golgi trafficking > target membrane fusion > membrane fusion complexes > Qc-type SNARE components > SYP5-group component (3):
ECA240G2676, ECA246G3655, ECA248G3432

Vesicle trafficking > post-Golgi trafficking > target membrane fusion > membrane fusion complexes > Qc-type SNARE components > SYP6-group component (1):
ECA238G2064

Vesicle trafficking > post-Golgi trafficking > target membrane fusion > membrane fusion complexes > Qc-type SNARE components > SYP7-group component (1):
- ECA233G4288

Vesicle trafficking > post-Golgi trafficking > target membrane fusion > membrane fusion complexes > Qc-type SNARE components > Bs14-group component (2):
- ECA248G1647
- ECA233G0123

Vesicle trafficking > post-Golgi trafficking > target membrane fusion > membrane fusion complexes > Qc-type SNARE components > SFT12-group component (2):
- ECA234G0792
- ECA247G1419
